A KEGG organism pathway
Organism: Methylocapsa sp. D3K7 (Prokaryotes > Bacteria > Alphaproteobacteria > Methylocapsa)
Genes are placed on KEGG's reference pathway by orthology. The organism may not use every step.

## Interactions and regulation (reference wiring, genes placed by orthology)
* Key: -> activation, -| inhibition, => induced expression, =| repressed expression, --- binding, -+- dissociation, ..> indirect effect, -/- lost interaction, ... state change.
* beta-Lactam antibiotics -| QEV83_01755 [mrcA]/QEV83_04800 [mrcA]/QEV83_19105 [mrcA]; QEV83_04915 [ftsI]; the complex of QEV83_00635 [acrB] group (QEV83_00635 [acrB], QEV83_09755 [acrB], QEV83_09840 [acrB], QEV83_18250 [acrB], QEV83_18300 [acrB], QEV83_19360 [acrB]) + QEV83_00630 [acrA] group (QEV83_00630 [acrA], QEV83_18255 [acrA], QEV83_18305 [acrA], QEV83_19355 [acrA]) + QEV83_01020 [tolC]/QEV83_07085 [tolC]/QEV83_17580 [oprM]
* beta-Lactam antibiotics -> QEV83_03785 [ampG]; QEV83_07660 [oppA] group (QEV83_07660 [oppA], QEV83_07690 [oppB], QEV83_07695 [oppC], QEV83_07700 [oppF]) (indirect effect)
* QEV83_07660 [oppA] group -> QEV83_04275 [nagZ] (indirect effect)
* QEV83_03785 [ampG] -> QEV83_04275 [nagZ] (indirect effect)

## Genes
* QEV83_03785: MFS transporter [K08218]
* QEV83_04275: glycoside hydrolase family 3 protein [K01207; EC 3.2.1.52]
* QEV83_07660: peptide ABC transporter substrate-binding protein [K15580]
* QEV83_07690: ABC transporter permease subunit [K15581]
* QEV83_07695: ABC transporter permease subunit [K15582]
* QEV83_07700: dipeptide ABC transporter ATP-binding protein [K10823]
* QEV83_00630: efflux RND transporter periplasmic adaptor subunit [K03585]
* QEV83_18255: efflux RND transporter periplasmic adaptor subunit [K03585]
* QEV83_18305: efflux RND transporter periplasmic adaptor subunit [K03585]
* QEV83_19355: efflux RND transporter periplasmic adaptor subunit [K03585]
* QEV83_00635: efflux RND transporter permease subunit [K18138]
* QEV83_09755: efflux RND transporter permease subunit [K18138]
* QEV83_09840: efflux RND transporter permease subunit [K18138]
* QEV83_18250: efflux RND transporter permease subunit [K18138]
* QEV83_18300: efflux RND transporter permease subunit [K18138]
* QEV83_19360: multidrug efflux RND transporter permease subunit [K18138]
* QEV83_17580: efflux transporter outer membrane subunit [K18139]
* QEV83_01020: TolC family protein [K12340]
* QEV83_07085: TolC family outer membrane protein [K12340]
* QEV83_01755: PBP1A family penicillin-binding protein [K05366; EC 2.4.99.28, 3.4.16.4]
* QEV83_04800: penicillin-binding protein 1A [K05366; EC 2.4.99.28, 3.4.16.4]
* QEV83_19105: penicillin-binding protein 1A [K05366; EC 2.4.99.28, 3.4.16.4]
* QEV83_04915: penicillin-binding protein 2 [K03587; EC 3.4.16.4]

Name of this pathway: beta-Lactam resistance - Methylocapsa sp. D3K7
KEGG pathway medk01501
Class: Human Diseases > Drug resistance: antimicrobial
